A KEGG organism pathway
Organism: Acidovorax radicis (Prokaryotes > Bacteria > Betaproteobacteria > Acidovorax)
Derived from the reference map by orthology, which does not show that the pathway is active here.

[Reaction sequence 1]
1. D-Glucose 1-phosphate => dTDP-glucose. dTTP + D-Glucose 1-phosphate <=> Diphosphate + dTDP-glucose (R02328, EC 2.7.7.24). Catalysed by glucose-1-phosphate thymidylyltransferase: rfbA (KI609_03300).
2. dTDP-glucose => dTDP-4-oxo-6-deoxy-D-glucose. dTDP-glucose <=> dTDP-4-oxo-6-deoxy-D-glucose + H2O (R06513, EC 4.2.1.46). Catalysed by dTDP-glucose 4,6-dehydratase: rfbB (KI609_03290).
3. dTDP-4-oxo-6-deoxy-D-glucose <=> dTDP-4-dehydro-beta-L-rhamnose (R06514, EC 5.1.3.13). Catalysed by dTDP-4-dehydrorhamnose 3,5-epimerase: rfbC (KI609_03305).
4. dTDP-4-dehydro-beta-L-rhamnose => dTDP-L-rhamnose. dTDP-L-rhamnose + NADP+ <=> dTDP-4-dehydro-beta-L-rhamnose + NADPH + H+ (R02777, EC 1.1.1.133). Catalysed by dTDP-4-dehydrorhamnose reductase: rfbD (KI609_03295).

[Further reactions]
1D-myo-Inositol 3-phosphate => myo-Inositol. 1D-myo-Inositol 3-phosphate + H2O <=> myo-Inositol + Orthophosphate (R01187, EC 3.1.3.25). Catalysed by myo-inositol-1(or 4)-monophosphatase: KI609_16475.
D-Glucose => D-Glucose 6-phosphate. ATP + D-Glucose <=> ADP + D-Glucose 6-phosphate (R00299, EC 2.7.1.2). Catalysed by glucokinase: glk (KI609_04150).

Name of this pathway: Streptomycin biosynthesis - Acidovorax radicis
KEGG pathway arad00521
Class: Metabolism > Biosynthesis of other secondary metabolites

[Modules complete in this genome]
dTDP-L-Rha biosynthesis, Glc-1P => dTDP-L-Rha (M00793)
